# Teichoic acid biosynthesis - Halomicrobium sp. LC1Hm
KEGG pathway hall00552
Organism: Halomicrobium sp. LC1Hm (Prokaryotes > Archaea > Methanobacteriota > Halomicrobium)
Genes are placed on KEGG's reference pathway by orthology. The organism may not use every step.
Class: Metabolism > Glycan biosynthesis and metabolism

Teichoic acids (TAs) are a class of cell surface glycopolymers found in the cell wall of Gram-positive bacteria. They are anionic polymers consisting of glycerol phosphate (GroP) or ribitol phosphate (RboP) repeat units linked by phosphodiester bonds. There are two types of teichoic acids: wall teichoic acid (WTA), which is attached to peptidoglycan by a disaccharide linkage unit, and lipoteichoic acid (LTA), which is attached to the plasma membrane by the Glc-DAG anchor. The repat units of both WTA and LTA may further be modified by glycosyl residues and/or D-alanine esters, generating structural variations.

## Reactions
- di-trans,poly-cis-Undecaprenyl diphosphate => di-trans,poly-cis-Undecaprenyl phosphate. di-trans,poly-cis-Undecaprenyl diphosphate + H2O <=> di-trans,poly-cis-Undecaprenyl phosphate + Orthophosphate (R05627, EC 3.6.1.27). Catalysed by undecaprenyl-diphosphatase: uppP (LC1Hm_0672).
